phosphatidylinositol biosynthesis II (eukaryotes)

Organism: Zea mays Ky21
Source: MaizeGDB_E2P2_Ky21 E2P2 pathway table (computationally predicted pathway/genome database)

Steps:
1. a CDP-diacylglycerol + myo-inositol => a 1-phosphatidyl-1D-myo-inositol + CMP + H+ (EC 2.7.8.11; 2.7.8.11-RXN)
   enzyme: CDP-diacylglycerol--inositol 3-phosphatidyltransferase, encoded by Zm00031ab285100, Zm00031ab405430

Genes (2): Zm00031ab285100, Zm00031ab405430

Identifier: PWY-7625
Synonyms: L-1-phosphatidyl-inositol biosynthesis II (eukaryotes)
Pathway class: Phosphatidylinositol Biosynthesis
Linked pathways: a CDP-diacylglycerol -> CDP-diacylglycerol biosynthesis I; myo-inositol -> myo-inositol biosynthesis
Evidence in the reference record: computational

Summary (from the reference record of this pathway):
L-1-phosphatidylinositols (PI) are glycerophospholipids that serve as a a minor component in the cytosolic side of eukaryotic cell membranes. Phosphatidylinositol lipids are known as inositides or phosphoinositides. The most common fatty acids of mammalian phosphatidylinositols are stearate in the sn-1 position and arachidonate in the sn-2 position. In eukaryotes PI is synthsized from myo-inositol and a CDP-diacylglycerol in a single step, catalyzed by the enzyme phosphatidylinositol synthase. Bacteria do not possess this enzyme. Instead, they use two enzymes - phosphatidylinositol phosphate synthase, which uses 1D-myo-inositol 3-monophosphate rather than myo-inositol as a substrate, and a phosphatase (see phosphatidylinositol biosynthesis I (bacteria)) [PMID 20798167].
